MapMan bin: Protein homeostasis > proteolysis > cysteine-type peptidase activities > C1-class protease (Papain)
Species: Brassica oleracea
Database: MapMan bin assignment (PLAZA 5.0)
Identifier: 19.4.1.1
Parent bin: Protein homeostasis > proteolysis > cysteine-type peptidase activities

Genes assigned to this bin (51):
- BolC1t00038H
- BolC5t31497H
- BolC1t04439H
- BolC9t53059H
- BolC1t02612H
- BolC1t03037H
- BolC8t49962H
- BolC8t52367H
- BolC5t31500H
- BolC9t58172H
- BolC8t50053H
- BolC7t41802H
- BolC7t43462H
- BolC8t47508H
- BolC3t18819H
- BolC1t04442H
- BolC2t07274H
- BolC8t49670H
- BolC7t42157H
- BolC3t13753H
- BolC4t21970H
- BolC4t24021H
- BolC5t33291H
- BolC4t27825H
- BolC4t23117H
- BolC3t20202H
- BolC1t00182H
- BolC4t23079H
- BolC4t26658H
- BolC8t50623H
- BolC1t04441H
- BolC1t01771H
- BolC8t49963H
- BolC8t47196H
- BolC3t15667H
- BolC2t10722H
- BolC8t50244H
- BolC7t45298H
- BolC7t42813H
- BolC5t30643H
- BolC5t29548H
- BolC3t12579H
- BolC8t51715H
- BolC6t35295H
- BolC5t31501H
- BolC2t10193H
- BolC3t18818H
- BolC8t46806H
- BolC7t42158H
- BolC3t20016H
- BolC1t00345H
